AMP biosynthesis via salvage pathway in Nocardia fluminea

Class: Purine metabolism. Proteins placed by automatic annotation (unreviewed entries).

Sub-pathway: AMP from ADP
Step 1 of 1: adenylate kinase (EC 2.7.4.3). Genes: adk (ATK86_2206, A0A2N3V8B3)
  AMP + ATP = 2 ADP [RHEA:12973]

Sub-pathway: AMP from adenine
Step 1 of 1: adenine phosphoribosyltransferase (EC 2.4.2.7). Genes: apt (ATK86_5735, A0A2N3VI21)
  AMP + diphosphate = 5-phospho-alpha-D-ribose 1-diphosphate + adenine [RHEA:16609]
